Organism: Paenibacillus sacheonensis. Proteins placed by automatic annotation (unreviewed entries).

Member: phosphate propanoyltransferase (EC 2.3.1.222). Genes: pduL (GT003_09625, A0A7X4YMV8)
  propanoyl-CoA + phosphate = propanoyl phosphate + CoA [RHEA:28046]

Pathway: 1,2-propanediol degradation (polyol metabolism) in Paenibacillus sacheonensis.
